EMBL GEMs Roseivivax halotolerans JCM 10271: Butanoate metabolism
Organism: Roseivivax halotolerans JCM 10271
3 reactions and 2 genes.
The model file names no subsystems; reactions are grouped by the subsystem or pathway that their identifiers have in BiGG, VMH, KEGG or MetaCyc, so a group may be only a fragment of its pathway.

reaction | equation | compartment | EC | gene rule | PMID
Acetoin dehydrogenase | NAD+ + R Acetoin → H+ + NADH + Diacetyl | cytosol | 1.1.1.303 | WP_093013913.1 | -
Acetoin dehydrogenase | NADP+ + R Acetoin → H+ + NADPH + Diacetyl | cytosol | - | WP_093013913.1 | -
HCO3 equilibration reaction | CO2 + H2O ⇌ H+ + Bicarbonate | cytosol | 4.2.1.1 | WP_093009005.1 (can also be spontaneous) | -